S-adenosyl-L-methionine biosynthesis in Streptomyces lincolnensis

Class: Amino-acid biosynthesis. Proteins placed by automatic annotation (unreviewed entries).

Sub-pathway: S-adenosyl-L-methionine from L-methionine
Step 1 of 1: methionine adenosyltransferase (EC 2.5.1.6). Genes: metK (SLINC_1658, A0A0D5CDN9), metK (SLINC_5446, A0A1B1MGB5)
  L-methionine + ATP + H2O = S-adenosyl-L-methionine + phosphate + diphosphate [RHEA:21080]
